One subsystem of Gut microbiome atlas model msp_1328, a genome-scale metabolic model of unclassified RF39 Mollicutes (metagenomic species pangenome msp_1328): 10 reactions.
The model file names no subsystems; reactions are grouped by the subsystem or pathway that their identifiers have in BiGG, VMH, KEGG or MetaCyc, so a group may be only a fragment of its pathway.

reaction | equation | compartment | EC | gene rule | PMID
L-Glutamate:NADP+ oxidoreductase (deaminating) | NADPH + NH3 + 2-Oxoglutarate + H+ -> H2O + NADP + L-Glutamate | cytosol | 1.4.1.3, 1.4.1.4 | - | -
L-Glutamate:ammonia ligase (ADP-forming) | ATP + NH3 + L-Glutamate -> ADP + Phosphate + L-Glutamine + H+ | cytosol | 6.3.1.2 | - | -
L-Glutamate:NADP+ oxidoreductase (transaminating) | NADPH + 2-Oxoglutarate + L-Glutamine + H+ -> NADP + 2 L-Glutamate | cytosol | 1.4.1.13 | - | -
L-Glutamate 1-carboxy-lyase | L-Glutamate + H+ -> CO2 + GABA | cytosol | 4.1.1.15, 4.1.1.19 | - | -
4-Aminobutanoate:2-oxoglutarate aminotransferase | 2-Oxoglutarate + GABA <-> L-Glutamate + 4-Oxobutanoate | cytosol | 2.6.1.19 | - | -
L-Aspartate:2-oxoglutarate aminotransferase | 2-Oxoglutarate + L-Aspartate <-> L-Glutamate + Oxaloacetate | cytosol | 2.6.1.1 | - | -
Succinate-semialdehyde:NADP+ oxidoreductase | H2O + NADP + 4-Oxobutanoate -> NADPH + Succinate + 2 H+ | cytosol | 1.2.1.16 | - | -
L-Glutamine:D-fructose-6-phosphate aminotransferase (hexose | L-Glutamine + D-fructose-6-phosphate -> L-Glutamate + D-Glucosamine phosphate | cytosol | 2.6.1.16 | - | -
L-Aspartate:ammonia ligase (AMP-forming) | ATP + NH3 + L-Aspartate -> PPi + AMP + L-Asparagine | cytosol | 6.3.1.1 | - | -
L-Asparagine amidohydrolase | H2O + L-Asparagine -> NH3 + L-Aspartate | cytosol | 3.5.1.1, 3.5.1.38 | - | -

Subsystem: Alanine, aspartate and glutamate metabolism